Pathway: Peptidoglycan biosynthesis - Candidatus Francisella endociliophora
KEGG pathway frf00550
Organism: Candidatus Francisella endociliophora (Prokaryotes > Bacteria > other Gammaproteobacteria > Francisella)
Genes are placed on KEGG's reference pathway by orthology. The organism may not use every step.
Only part of this genome's gene assignments is listed here.
Class: Metabolism > Glycan biosynthesis and metabolism

Peptidoglycan is a macromolecule made of long aminosugar strands cross-linked by short peptides. It forms the cell wall in bacteria surrounding the cytoplasmic membrane. The glycan strands are typically comprised of repeating N-acetylglucosamine (GlcNAc) and N-acetylmuramic acid (MurNAc) disaccharides. Each MurNAc is linked to a peptide of three to five amino acid residues. Disaccharide subunits are first assembled on the cytoplasmic side of the bacterial membrane on a polyisoprenoid anchor (lipid I and II). Polymerization of disaccharide subunits by transglycosylases and cross-linking of glycan strands by transpeptidases occur on the other side of the membrane. Bacterial cell wall biosynthesis inhibitors form a major class of antibiotics.

Reactions
- UDP-N-acetyl-3-(1-carboxyvinyl)-D-glucosamine => UDP-N-acetylmuramate. UDP-N-acetylmuramate + NAD+ <=> UDP-N-acetyl-3-(1-carboxyvinyl)-D-glucosamine + NADH + H+ (R03191, EC 1.3.1.98). Catalysed by UDP-N-acetylmuramate dehydrogenase: murB (LO80_04285).
- UDP-N-acetyl-3-(1-carboxyvinyl)-D-glucosamine => UDP-N-acetylmuramate. UDP-N-acetylmuramate + NADP+ <=> UDP-N-acetyl-3-(1-carboxyvinyl)-D-glucosamine + NADPH + H+ (R03192, EC 1.3.1.98). Catalysed by UDP-N-acetylmuramate dehydrogenase: murB.

Other genes on the map
- LO80_03800: cell division protein FtsW [K03588; EC 2.4.99.28]
